# DNA damage response > DNA damage sensing and signalling > ATM pathway

Organism: Manihot esculenta
Source: MapMan bin assignment (MapMan store resource 540)

DNA damage response > DNA damage sensing and signalling > ATM pathway > MRN damage sensor complex (3):
LOC110611300, LOC110602489, LOC110600308

DNA damage response > DNA damage sensing and signalling > ATM pathway > DNA double-strand break transducer kinase (ATM) (1):
LOC110617578

Identifier: 14.1.1
Parent bin: DNA damage response > DNA damage sensing and signalling
Child terms with annotated genes: DNA damage response > DNA damage sensing and signalling > ATM pathway > MRN damage sensor complex (3); DNA damage response > DNA damage sensing and signalling > ATM pathway > DNA double-strand break transducer kinase (ATM) (1)
